Protein biosynthesis > organelle machinery > plastidial ribosome > small ribosomal subunit proteome > component psPSRP3
Oropetium thomaeum, MapMan bin assignment (PLAZA 5.0)

Identifier: 17.7.2.2.23
Parent bin: Protein biosynthesis > organelle machinery > plastidial ribosome > small ribosomal subunit proteome

Genes assigned to this bin (1):
- Ot_Chr6_g22685
